Phospholipid biosynthesis in Conexibacter woesei DSM 14684

Genome GCF_000025265.1 (Actinomycetota); 4 of 8 orthologous groups present.

- PlsC, 1-acyl-sn-glycerol-3-phosphate acyltransferase (COG0204; EC 2.3.1.51): CWOE_RS07885 (WP_041730250.1, 262 aa), CWOE_RS15730 (WP_012934620.1, 264 aa), CWOE_RS30465 (WP_012933239.1, 554 aa)
  a 1-acyl-sn-glycero-3-phosphate + an acyl-CoA = a 1,2-diacyl-sn-glycero-3-phosphate + CoA
- CdsA, CDP-diglyceride synthetase (COG0575; EC 2.7.7.41): CWOE_RS30920 (WP_012934981.1, 336 aa)
  a 1,2-diacyl-sn-glycero-3-phosphate + CTP + H(+) = a CDP-1,2-diacyl-sn-glycerol + diphosphate
- PgsA, Phosphatidylglycerophosphate synthase (COG0558; EC 2.7.8.5): CWOE_RS03945 (WP_012932277.1, 218 aa), CWOE_RS17450 (WP_012934962.1, 225 aa), CWOE_RS26955 (WP_012936824.1, 201 aa)
  a CDP-1,2-diacyl-sn-glycerol + sn-glycerol 3-phosphate = a 1,2-diacyl-sn-glycero-3-phospho-(1'-sn-glycero-3'-phosphate) + CMP + H(+)
- PgpB, Membrane-associated phospholipid phosphatase (COG0671; EC 3.1.3.27): CWOE_RS04455 (WP_012932377.1, 199 aa), CWOE_RS08480 (WP_012933177.1, 521 aa), CWOE_RS29435 (WP_041734046.1, 167 aa)
  a 1,2-diacyl-sn-glycero-3-phospho-(1'-sn-glycero-3'-phosphate) + H2O = a 1,2-diacyl-sn-glycero-3-phospho-(1'-sn-glycerol) + phosphate
Not found in this genome: PlsB (COG2937), Cls (COG1502), Psd (COG0688), PgpA (COG1267)
